Acetyl-CoA biosynthesis in Neisseria canis

Class: Metabolic intermediate biosynthesis. Proteins placed by automatic annotation (unreviewed entries).

Sub-pathway: acetyl-CoA from acetate
Step 1 of 2: acetate kinase (EC 2.7.2.1). Genes: ackA_2 (NCTC10296_02374, A0A1X3CT07), ackA_1 (NCTC10296_01248, A0A1X3CX26)
  acetate + ATP = acetyl phosphate + ADP [RHEA:11352]
